# beta-Lactam resistance - Streptomyces globisporus
KEGG pathway sgb01501
Organism: Streptomyces globisporus (Prokaryotes > Bacteria > Actinomycetota > Streptomyces)
The steps and any description are KEGG's general ones. This genome's genes are matched to them by orthology.
Class: Human Diseases > Drug resistance: antimicrobial

[Interactions and regulation (reference wiring, genes placed by orthology)]
- WQO_32385 [penP]/WQO_32395 [penP] inhibits beta-Lactam antibiotics.
- beta-Lactam antibiotics inhibits WQO_22975 [mrcA], WQO_10800 [mrdA] and WQO_08240 [ftsI].
- beta-Lactam antibiotics indirectly activates WQO_23420 [oppA] group (WQO_23420 [oppA], WQO_23445 [oppA], WQO_23425 [oppB], WQO_23450 [oppB], WQO_23430 [oppC], WQO_23455 [oppC], WQO_23435 [oppD], WQO_23460 [oppD], WQO_23440 [oppF], WQO_23465 [oppF]).
- beta-Lactam antibiotics activates WQO_01650 [blaR1]/WQO_02520 [blaR1].
- WQO_23420 [oppA] group indirectly activates WQO_11540 [nagZ]/WQO_24085 [nagZ].

[Genes]
- WQO_11540: beta-N-acetylhexosaminidase [K01207; EC 3.2.1.52]
- WQO_24085: sugar hydrolase [K01207; EC 3.2.1.52]
- WQO_23420: peptide ABC transporter substrate-binding protein [K15580]
- WQO_23445: peptide ABC transporter substrate-binding protein [K15580]
- WQO_23425: ABC transporter permease [K15581]
- WQO_23450: ABC transporter permease [K15581]
- WQO_23430: peptide ABC transporter permease [K15582]
- WQO_23455: peptide ABC transporter permease [K15582]
- WQO_23435: methionine ABC transporter ATP-binding protein [K15583]
- WQO_23460: methionine ABC transporter ATP-binding protein [K15583]
- WQO_23440: peptide ABC transporter ATP-binding protein [K10823]
- WQO_23465: peptide ABC transporter ATP-binding protein [K10823]
- WQO_01650: hypothetical protein [K02172]
- WQO_02520: hypothetical protein [K02172]
- WQO_32385: class A beta-lactamase [K17836; EC 3.5.2.6]
- WQO_32395: serine hydrolase [K17836; EC 3.5.2.6]
- WQO_22975: penicillin-binding protein [K05366; EC 2.4.99.28, 3.4.16.4]
- WQO_10800: penicillin-binding protein 2 [K05515; EC 3.4.16.4]
- WQO_08240: cell division protein [K03587; EC 3.4.16.4]
